Lipopolysaccharide biosynthesis in Pedobacter cryoconitis

Class: Bacterial outer membrane biogenesis. Proteins placed by automatic annotation (unreviewed entries).

Member: 3-deoxy-8-phosphooctulonate synthase (EC 2.5.1.55). Genes: AY601_1305 (A0A127VAB1)
  D-arabinose 5-phosphate + phosphoenolpyruvate + H2O = 3-deoxy-alpha-D-manno-2-octulosonate-8-phosphate + phosphate [RHEA:14053]
